Pentose phosphate pathway in Aotus nancymaae

Class: Carbohydrate degradation. Proteins placed by automatic annotation (unreviewed entries).

Sub-pathway: D-glyceraldehyde 3-phosphate and beta-D-fructose 6-phosphate from D-ribose 5-phosphate and D-xylulose 5-phosphate (non-oxidative stage)
Step 2 of 3: transaldolase (EC 2.2.1.2). Genes: ENSANAG00000034233.1 (A0A2K5EIQ4)
  D-sedoheptulose 7-phosphate + D-glyceraldehyde 3-phosphate = D-erythrose 4-phosphate + beta-D-fructose 6-phosphate [RHEA:17053]

Sub-pathway: D-ribulose 5-phosphate from D-glucose 6-phosphate (oxidative stage)
Step 1 of 3: glucose-6-phosphate dehydrogenase (NADP(+)) (EC 1.1.1.49); glucose-6-phosphate dehydrogenase [NAD(P)(+)] (EC 1.1.1.363). Genes: ENSANAG00000031927.1 (A0A2K5E4Q9)
  D-glucose 6-phosphate + NADP(+) = 6-phospho-D-glucono-1,5-lactone + NADPH + H(+) [RHEA:15841]
Step 2 of 3: 6-phosphogluconolactonase (EC 3.1.1.31). Genes: ENSANAG00000029756.1 (A0A2K5DST1)
  6-phospho-D-glucono-1,5-lactone + H2O = 6-phospho-D-gluconate + H(+) [RHEA:12556]
Step 2 of 3: 6-phosphogluconolactonase (EC 3.1.1.31); glucose-6-phosphate dehydrogenase (NADP(+)) (EC 1.1.1.49); glucose-6-phosphate dehydrogenase [NAD(P)(+)] (EC 1.1.1.363); glucose 1-dehydrogenase [NAD(P)(+)] (EC 1.1.1.47). Genes: ENSANAG00000026349.1 (A0A2K5D7N0)
  6-phospho-D-glucono-1,5-lactone + H2O = 6-phospho-D-gluconate + H(+) [RHEA:12556]
  D-glucose 6-phosphate + NADP(+) = 6-phospho-D-glucono-1,5-lactone + NADPH + H(+) [RHEA:15841]
  D-glucose 6-phosphate + NAD(+) = 6-phospho-D-glucono-1,5-lactone + NADH + H(+) [RHEA:38215]
  D-glucose + NAD(+) = D-glucono-1,5-lactone + NADH + H(+) [RHEA:14293]
  2-deoxy-D-glucose 6-phosphate + NAD(+) = 2-deoxy-6-phospho-D-glucono-1,5-lactone + NADH + H(+) [RHEA:62064]
  D-glucosamine 6-phosphate + NADP(+) = 2-amino-2-deoxy-6-phospho-D-glucono-1,5-lactone + NADPH + 2 H(+) [RHEA:62088]
  D-galactose 6-phosphate + NADP(+) = 6-phospho-D-galactono-1,5-lactone + NADPH + H(+) [RHEA:62072]
  D-glucose + NADP(+) = D-glucono-1,5-lactone + NADPH + H(+) [RHEA:14405]
  2-deoxy-D-glucose 6-phosphate + NADP(+) = 2-deoxy-6-phospho-D-glucono-1,5-lactone + NADPH + H(+) [RHEA:62068]
  D-glucose 6-sulfate + NADP(+) = 6-sulfo-D-glucono-1,5-lactone + NADPH + H(+) [RHEA:62080]
  D-galactose 6-phosphate + NAD(+) = 6-phospho-D-galactono-1,5-lactone + NADH + H(+) [RHEA:62076]
Step 2 of 3: 6-phosphogluconolactonase (EC 3.1.1.31); glucose-6-phosphate dehydrogenase (NADP(+)) (EC 1.1.1.49); glucose-6-phosphate dehydrogenase [NAD(P)(+)] (EC 1.1.1.363); glucose 1-dehydrogenase [NAD(P)(+)] (EC 1.1.1.47). Genes: ENSANAG00000026349.1 (A0A2K5D7M2)
  6-phospho-D-glucono-1,5-lactone + H2O = 6-phospho-D-gluconate + H(+) [RHEA:12556]
  D-glucose 6-phosphate + NADP(+) = 6-phospho-D-glucono-1,5-lactone + NADPH + H(+) [RHEA:15841]
  D-glucose 6-phosphate + NAD(+) = 6-phospho-D-glucono-1,5-lactone + NADH + H(+) [RHEA:38215]
  D-glucose + NADP(+) = D-glucono-1,5-lactone + NADPH + H(+) [RHEA:14405]
  2-deoxy-D-glucose 6-phosphate + NAD(+) = 2-deoxy-6-phospho-D-glucono-1,5-lactone + NADH + H(+) [RHEA:62064]
  D-galactose 6-phosphate + NADP(+) = 6-phospho-D-galactono-1,5-lactone + NADPH + H(+) [RHEA:62072]
  D-glucosamine 6-phosphate + NADP(+) = 2-amino-2-deoxy-6-phospho-D-glucono-1,5-lactone + NADPH + 2 H(+) [RHEA:62088]
  D-glucose 6-sulfate + NADP(+) = 6-sulfo-D-glucono-1,5-lactone + NADPH + H(+) [RHEA:62080]
  D-galactose 6-phosphate + NAD(+) = 6-phospho-D-galactono-1,5-lactone + NADH + H(+) [RHEA:62076]
  2-deoxy-D-glucose 6-phosphate + NADP(+) = 2-deoxy-6-phospho-D-glucono-1,5-lactone + NADPH + H(+) [RHEA:62068]
  D-glucose + NAD(+) = D-glucono-1,5-lactone + NADH + H(+) [RHEA:14293]
Step 3 of 3: phosphogluconate dehydrogenase (NADP(+)-dependent, decarboxylating) (EC 1.1.1.44). Genes: ENSANAG00000028282.1 (A0A2K5DJ59), ENSANAG00000036547.1 (A0A2K5EY65)
  6-phospho-D-gluconate + NADP(+) = D-ribulose 5-phosphate + CO2 + NADPH [RHEA:10116]

Not placed at a step:
Other members. Genes: ENSANAG00000030555.1 (A0A2K5DXE0), ENSANAG00000036547.1 (A0A2K5EY55)
